Corynebacterium-Pseudopelargi (paromita98/RECONSTRUCTION-OF-GENOME-SCALE-METABOLIC-MODEL), a genome-scale metabolic model of Corynebacterium pseudopelargi: subsystems with one or two reactions (part 4 of 4)

mimosine biosynthesis
- O-Acetyl-L-serine + 3,4-Dihydroxypyridine <=> 2 H+ + Acetate + 3-(3,4-Dihydroxypyridin-1-yl)-L-alanine in the cytosol. O3-Acetyl-L-serine acetate-lyase (adding 3,4-dihydroxypyridin-1-yl) (EC 2.5.1.52), no gene assigned.

peptidoglycan recycling II
- H2O + N-Acetylmuramoyl-Ala <=> L-Alanine + N-Acetyl-D-muramoate in the cytosol. N-Acetylmuramoyl-Ala amidohydrolase (EC 3.5.1.28, 3.4.19.10), encoded by NZ_CP033898_1_2337842_2339008.

L-arginine degradation II (AST pathway)
- 2-Oxoglutarate + N2-Succinyl-L-ornithine <=> L-Glutamate + N-Succinyl-L-glutamate 5-semialdehyde in the cytosol. N2-succinyl-L-ornithine:2-oxoglutarate 5-aminotransferase (EC 2.6.1.81), encoded by NZ_CP033898_1_1314435_1313278.

indole-3-acetate inactivation IX
- UDP-L-arabinose + Indole-3-acetyl-myo-inositol <=> UDP + Indol-3-ylacetyl-myo-inositol L-arabinoside in the cytosol. UDP-L-arabinose:indol-3-ylacetyl-myo-inositol L-arabinosyltransferase (EC 2.4.2.34), encoded by NZ_CP033898_1_117846_118913.

factor 420 biosynthesis II (mycobacteria)
- H+ + Coenzyme F420 + 5,10-Methylenetetrahydromethanopterin <=> Reduced coenzyme F420 + 5,10-Methenyltetrahydromethanopterin in the cytosol. 5,10-Methylenetetrahydromethanopterin:coenzyme-F420 oxidoreductase (EC 1.5.98.1), encoded by NZ_CP033898_1_67144_66029.

methyl-coenzyme M oxidation to CO2
- H+ + Coenzyme F420 + 5,10-Methylenetetrahydromethanopterin <=> Reduced coenzyme F420 + 5,10-Methenyltetrahydromethanopterin in the cytosol. 5,10-Methylenetetrahydromethanopterin:coenzyme-F420 oxidoreductase (EC 1.5.98.1), encoded by NZ_CP033898_1_67144_66029.

PWY-8112
- H+ + Coenzyme F420 + 5,10-Methylenetetrahydromethanopterin <=> Reduced coenzyme F420 + 5,10-Methenyltetrahydromethanopterin in the cytosol. 5,10-Methylenetetrahydromethanopterin:coenzyme-F420 oxidoreductase (EC 1.5.98.1), encoded by NZ_CP033898_1_67144_66029.

3PG-factor 420 biosynthesis
- H+ + Coenzyme F420 + 5,10-Methylenetetrahydromethanopterin <=> Reduced coenzyme F420 + 5,10-Methenyltetrahydromethanopterin in the cytosol. 5,10-Methylenetetrahydromethanopterin:coenzyme-F420 oxidoreductase (EC 1.5.98.1), encoded by NZ_CP033898_1_67144_66029.

methoxylated aromatic compound degradation II
- H+ + Coenzyme F420 + 5,10-Methylenetetrahydromethanopterin <=> Reduced coenzyme F420 + 5,10-Methenyltetrahydromethanopterin in the cytosol. 5,10-Methylenetetrahydromethanopterin:coenzyme-F420 oxidoreductase (EC 1.5.98.1), encoded by NZ_CP033898_1_67144_66029.

F420-3-BIOSYN-ARCHAEA
- H+ + Coenzyme F420 + 5,10-Methylenetetrahydromethanopterin <=> Reduced coenzyme F420 + 5,10-Methenyltetrahydromethanopterin in the cytosol. 5,10-Methylenetetrahydromethanopterin:coenzyme-F420 oxidoreductase (EC 1.5.98.1), encoded by NZ_CP033898_1_67144_66029.

arachidonate metabolites biosynthesis
- NAD + 15(S)-HETE <=> H+ + NADH + 15-OxoETE in the cytosol. (15S)-15-Hydroxy-5,8,11-cis-13-trans-icosatetraenoate:NAD+ 15-oxidoreductase (EC 1.1.1.232), encoded by NZ_CP033898_1_1219435_1220616.
- NADP + 15(S)-HETE <=> H+ + NADPH + 15-OxoETE in the cytosol. (15S)-15-Hydroxy-5,8,11-cis-13-trans-icosatetraenoate:NADP+ 15-oxidoreductase (EC 1.1.1.232), encoded by NZ_CP033898_1_1219435_1220616.

PWY-8410
- NAD + 15(S)-HETE <=> H+ + NADH + 15-OxoETE in the cytosol. (15S)-15-Hydroxy-5,8,11-cis-13-trans-icosatetraenoate:NAD+ 15-oxidoreductase (EC 1.1.1.232), encoded by NZ_CP033898_1_1219435_1220616.
- NADP + 15(S)-HETE <=> H+ + NADPH + 15-OxoETE in the cytosol. (15S)-15-Hydroxy-5,8,11-cis-13-trans-icosatetraenoate:NADP+ 15-oxidoreductase (EC 1.1.1.232), encoded by NZ_CP033898_1_1219435_1220616.

PWY-8411
- NAD + 15(S)-HETE <=> H+ + NADH + 15-OxoETE in the cytosol. (15S)-15-Hydroxy-5,8,11-cis-13-trans-icosatetraenoate:NAD+ 15-oxidoreductase (EC 1.1.1.232), encoded by NZ_CP033898_1_1219435_1220616.
- NADP + 15(S)-HETE <=> H+ + NADPH + 15-OxoETE in the cytosol. (15S)-15-Hydroxy-5,8,11-cis-13-trans-icosatetraenoate:NADP+ 15-oxidoreductase (EC 1.1.1.232), encoded by NZ_CP033898_1_1219435_1220616.

proline to cytochrome bo oxidase electron transfer
- 2 H+ + NADH + 4-Hydroxy-L-glutamate <=> H2O + NAD + L-4-Hydroxyglutamatesemialdehyde in the cytosol. L-erythro-4-Hydroxyglutamate:NAD+ oxidoreductase (EC 1.2.1.88, 1.5.1.12), encoded by NZ_CP033898_1_149869_148412 or NZ_CP033898_1_1733882_1732407 or NZ_CP033898_1_1740708_1742099.
- L-Proline + Ubiquinone-8 => H+ + 1-Pyrroline-5-carboxylate + Ubiquinol-8 in the cytosol. proline oxidase (EC 1.5.1.2), encoded by NZ_CP033898_1_2120443_2119637.

(5R)-carbapenem carboxylate biosynthesis
- 2 H+ + NADH + 4-Hydroxy-L-glutamate <=> H2O + NAD + L-4-Hydroxyglutamatesemialdehyde in the cytosol. L-erythro-4-Hydroxyglutamate:NAD+ oxidoreductase (EC 1.2.1.88, 1.5.1.12), encoded by NZ_CP033898_1_149869_148412 or NZ_CP033898_1_1733882_1732407 or NZ_CP033898_1_1740708_1742099.
- L-Proline + Ubiquinone-8 => H+ + 1-Pyrroline-5-carboxylate + Ubiquinol-8 in the cytosol. proline oxidase (EC 1.5.1.2), encoded by NZ_CP033898_1_2120443_2119637.

nylon-6 oligomer degradation
- H2O + NADP + 6-Oxohexanoate <=> 2 H+ + NADPH + Adipate in the cytosol. 6-Oxohexanoate:NADP oxidoreductase (EC 1.2.1.63), encoded by NZ_CP033898_1_149872_148388 or NZ_CP033898_1_1668525_1667101 or NZ_CP033898_1_1733882_1732407 or NZ_CP033898_1_1740693_1742147.

adenosylcobinamide-GDP salvage from assorted adenosylcobamides
- GTP + Adenosyl cobinamide phosphate <=> PPi + Adenosylcobinamide-GDP in the cytosol. Adenosyl cobinamide phosphate guanyltransferase (EC 2.7.7.62), no gene assigned.

4-toluenesulfonate degradation I
- NAD + 4-Sulfobenzyl alcohol <=> H+ + NADH + 4-Sulfobenzaldehyde in the cytosol. 4-(hydroxymethyl)benzenesulfonate:NAD+ oxidoreductase (EC 1.1.1.257), encoded by NZ_CP033898_1_1668525_1667101 or NZ_CP033898_1_1733882_1732407.

formaldehyde oxidation III (mycothiol-dependent)
- NAD + Formaldehyde + Mycothiol <=> H+ + NADH + S-Formylmycothiol in the cytosol. formaldehyde:NAD+ oxidoreductase (mycothiol-formylating) (EC 1.1.1.306, 1.2.1.66), encoded by NZ_CP033898_1_79014_77938.
- NAD + (1S,2R,3R,4S,5S,6R)-2,3,4,5,6-pentahydroxycyclohexyl 2-{[N-acetyl-S-(hydroxymethyl)-L-cysteinyl]amino}-2-deoxy-alpha-D-glucopyranoside <=> H+ + NADH + S-Formylmycothiol in the cytosol. S-(hydroxymethyl)mycothiol:NAD+ oxidoreductase (EC 1.1.1.306, 1.2.1.66), encoded by NZ_CP033898_1_79014_77938.

formaldehyde oxidation V (bacillithiol-dependent)
- NAD + Formaldehyde + Mycothiol <=> H+ + NADH + S-Formylmycothiol in the cytosol. formaldehyde:NAD+ oxidoreductase (mycothiol-formylating) (EC 1.1.1.306, 1.2.1.66), encoded by NZ_CP033898_1_79014_77938.
- NAD + (1S,2R,3R,4S,5S,6R)-2,3,4,5,6-pentahydroxycyclohexyl 2-{[N-acetyl-S-(hydroxymethyl)-L-cysteinyl]amino}-2-deoxy-alpha-D-glucopyranoside <=> H+ + NADH + S-Formylmycothiol in the cytosol. S-(hydroxymethyl)mycothiol:NAD+ oxidoreductase (EC 1.1.1.306, 1.2.1.66), encoded by NZ_CP033898_1_79014_77938.

4-aminobenzoate biosynthesis II
- ADC => H+ + Pyruvate + ABEE in the cytosol. 4-amino-4-deoxychorismate pyruvate-lyase (EC 4.1.3.38), encoded by NZ_CP033898_1_422046_422936.

trimethylamine degradation
- O2 + NADH + (CH3)3N => H2O + NAD + (CH3)3NO in the cytosol. N,N,N-trimethylamine,NADPH:oxygen oxidoreductase (N-oxide-forming) (EC 1.14.13.8, 1.13.12.11), encoded by NZ_CP033898_1_432295_433353.

PWY-8292
- O2 + NADH + (CH3)3N => H2O + NAD + (CH3)3NO in the cytosol. N,N,N-trimethylamine,NADPH:oxygen oxidoreductase (N-oxide-forming) (EC 1.14.13.8, 1.13.12.11), encoded by NZ_CP033898_1_432295_433353.

taurine degradation I
- Pyruvate + Taurine <=> L-Alanine + Sulfoacetaldehyde in the cytosol. taurine:pyruvate aminotransferase (EC 2.6.1.77), no gene assigned.

mycothiol oxidation
- NAD + 2 Mycothiol <=> H+ + NADH + Mycothione in the cytosol. mycothiol:NAD+ oxidoreductase (EC 1.8.1.15), encoded by NZ_CP033898_1_934625_933270.
- NADP + 2 Mycothiol <=> H+ + NADPH + Mycothione in the cytosol. mycothiol:NADP+ oxidoreductase (EC 1.8.1.15), encoded by NZ_CP033898_1_934625_933270.

sulfoacetaldehyde degradation II
- H2O + NAD + Sulfoacetaldehyde <=> 2 H+ + NADH + Sulfoacetate in the cytosol. sulfoacetaldehyde:NAD+ oxidoreductase (EC 1.2.1.73), encoded by NZ_CP033898_1_1668525_1667101.

nonaprenyl diphosphate biosynthesis I
- Isopentenyldiphosphate + Farnesylfarnesylgeraniol => PPi + H+ + Solanesyl diphosphate in the cytosol. (E)-octaprenyl-diphosphate:isopentenyl-diphosphate octaprenyltranstransferase (EC 2.5.1.85), no gene assigned.
- 7 Isopentenyldiphosphate + Geranyldiphosphate => 7 PPi + 7 H+ + Solanesyl diphosphate in the cytosol. geranyl-diphosphate:isopentenyl-diphosphate transtransferase (adding 7 isopentenyl units) (EC 2.5.1.84), no gene assigned.

nonaprenyl diphosphate biosynthesis II
- Isopentenyldiphosphate + Farnesylfarnesylgeraniol => PPi + H+ + Solanesyl diphosphate in the cytosol. (E)-octaprenyl-diphosphate:isopentenyl-diphosphate octaprenyltranstransferase (EC 2.5.1.85), no gene assigned.
- 5 Isopentenyldiphosphate + Geranylgeranyl diphosphate => 5 PPi + 5 H+ + Solanesyl diphosphate in the cytosol. geranylgeranyl-diphosphate:isopentenyl-diphosphate transtransferase (adding 5 isopentenyl units) (EC 2.5.1.85), encoded by NZ_CP033898_1_2085836_2084859.

pyridoxal 5'-phosphate biosynthesis II
- L-Glutamine + Glyceraldehyde3-phosphate + D-Ribulose5-phosphate => 3 H2O + Phosphate + H+ + L-Glutamate + Pyridoxal phosphate in the cytosol. Pyridoxal 5-phosphate synthase (EC 4.3.3.6), encoded by NZ_CP033898_1_2251956_2251042.

candicidin biosynthesis
- Acetyl-CoA + carboxybiotin => Malonyl-CoA + BIOT in the cytosol. Acetyl-CoA carbon-dioxide ligase (EC 2.1.3.15), encoded by NZ_CP033898_1_1851635_1853407 or NZ_CP033898_1_1857727_1856366.
- Acetyl-CoA + Carboxybiotin-carboxyl-carrier protein => Malonyl-CoA + Holo-[carboxylase] in the cytosol. Acetyl-CoA:carbon-dioxide ligase (ADP-forming) (EC 2.1.3.15), encoded by NZ_CP033898_1_1851635_1853407 or NZ_CP033898_1_1857727_1856366.

fatty acid biosynthesis (plant mitochondria)
- Malonyl-CoA + ACP => CoA + Malonyl-acyl-carrierprotein- in the cytosol. Malonyl-CoA:[acyl-carrier-protein] S-malonyltransferase (EC 2.3.1.85, 2.3.1.86), encoded by NZ_CP033898_1_502691_511651.

mupirocin biosynthesis
- Malonyl-CoA + ACP => CoA + Malonyl-acyl-carrierprotein- in the cytosol. Malonyl-CoA:[acyl-carrier-protein] S-malonyltransferase (EC 2.3.1.85, 2.3.1.86), encoded by NZ_CP033898_1_502691_511651.

bryostatin biosynthesis
- Malonyl-CoA + ACP => CoA + Malonyl-acyl-carrierprotein- in the cytosol. Malonyl-CoA:[acyl-carrier-protein] S-malonyltransferase (EC 2.3.1.85, 2.3.1.86), encoded by NZ_CP033898_1_502691_511651.

pederin biosynthesis
- Malonyl-CoA + ACP => CoA + Malonyl-acyl-carrierprotein- in the cytosol. Malonyl-CoA:[acyl-carrier-protein] S-malonyltransferase (EC 2.3.1.85, 2.3.1.86), encoded by NZ_CP033898_1_502691_511651.

PWY-8438
- Malonyl-CoA + ACP => CoA + Malonyl-acyl-carrierprotein- in the cytosol. Malonyl-CoA:[acyl-carrier-protein] S-malonyltransferase (EC 2.3.1.85, 2.3.1.86), encoded by NZ_CP033898_1_502691_511651.

L-glutamate biosynthesis V
- 2 H+ + 2-Oxoglutarate + L-Glutamine + 2 Reducedferredoxin => 2 L-Glutamate + 2 Oxidizedferredoxin in the cytosol. L-Glutamate:ferredoxin oxidoreductase (transaminating) (EC 1.4.7.1), encoded by NZ_CP033898_1_755341_750749.

2-oxobutanoate degradation II
- H2O + Acyl-CoA => 2 H+ + CoA + Carboxylic acid in the cytosol. Acyl-CoA hydrolase (EC 3.1.2.20), no gene assigned.

palmitoleate biosynthesis IV (fungi and animals)
- H2O + Acyl-CoA => 2 H+ + CoA + Carboxylic acid in the cytosol. Acyl-CoA hydrolase (EC 3.1.2.20), no gene assigned.
- 2 H+ + O2 + strcoa + 2 Ferrocytochrome b5 => 2 H2O + Oleoyl-CoA + 2 Ferricytochrome b5 in the cytosol. MGDG specific palmitate delta-7 desaturase  [SP:A8J015_CHLRE] (EC 1.14.19.1), encoded by NZ_CP033898_1_1801891_1800695.

acyl-CoA hydrolysis
- H2O + Acyl-CoA => 2 H+ + CoA + Carboxylic acid in the cytosol. Acyl-CoA hydrolase (EC 3.1.2.20), no gene assigned.

firefly bioluminescence
- H2O + Acyl-CoA => 2 H+ + CoA + Carboxylic acid in the cytosol. Acyl-CoA hydrolase (EC 3.1.2.20), no gene assigned.

nitrate reduction II (assimilatory)
- 8 H+ + Nitrite + 6 Reducedferredoxin => 2 H2O + NH3 + 6 Oxidizedferredoxin in the cytosol. Ammonia:ferredoxin oxidoreductase (EC 1.7.7.1), encoded by NZ_CP033898_1_235470_237134.

nitrate reduction VI (assimilatory)
- 8 H+ + Nitrite + 6 Reducedferredoxin => 2 H2O + NH3 + 6 Oxidizedferredoxin in the cytosol. Ammonia:ferredoxin oxidoreductase (EC 1.7.7.1), encoded by NZ_CP033898_1_235470_237134.

protein N-glycosylation initial phase (eukaryotic)
- GDP-mannose + Dolichyl phosphate <=> GDP + Dolichyl phosphate D-mannose in the cytosol. GDPmannose:dolichyl-phosphate O-beta-D-mannosyltransferase (EC 2.4.1.83), encoded by NZ_CP033898_1_1231531_1232286.

protein N-glycosylation (Haloferax volcanii)
- GDP-mannose + Dolichyl phosphate <=> GDP + Dolichyl phosphate D-mannose in the cytosol. GDPmannose:dolichyl-phosphate O-beta-D-mannosyltransferase (EC 2.4.1.83), encoded by NZ_CP033898_1_1231531_1232286.

photosynthesis light reactions
- H+ + NADP + 2 Reducedferredoxin => NADPH + 2 Oxidizedferredoxin in the cytosol. Ferredoxin:NADP+ oxidoreductase (EC 1.18.1.2, 1.6.7.1), encoded by NZ_CP033898_1_235162_233843 or NZ_CP033898_1_289260_287941.

acyl carrier protein metabolism
- H2O + ACP => H+ + Phosphopantetheine + apo-ACP in the cytosol. [Acyl-carrier-protein] 4'-pantetheine-phosphohydrolase (EC 3.1.4.14), encoded by NZ_CP033898_1_980316_981158.
- CoA + apo-ACP <=> H+ + Adenosine 3-5-bisphosphate + ACP in the cytosol. CoA:apo-[acyl-carrier-protein] pantetheinephosphotransferase (EC 2.7.8.7), no gene assigned.

acyl carrier protein activation
- CoA + apo-ACP <=> H+ + Adenosine 3-5-bisphosphate + ACP in the cytosol. CoA:apo-[acyl-carrier-protein] pantetheinephosphotransferase (EC 2.7.8.7), no gene assigned.

petrobactin biosynthesis
- CoA + apo-ACP <=> H+ + Adenosine 3-5-bisphosphate + ACP in the cytosol. CoA:apo-[acyl-carrier-protein] pantetheinephosphotransferase (EC 2.7.8.7), no gene assigned.

D-myo-inositol (1,4,5)-trisphosphate biosynthesis
- L-Inositol + CDP-diacylglycerol => H+ + CMP + 1-Phosphatidyl-myo-inositol in the cytosol. CDPdiacylglycerol:myo-inositol 3-phosphatidyltransferase (EC 2.7.8.11), no gene assigned.

3-phosphoinositide biosynthesis
- L-Inositol + CDP-diacylglycerol => H+ + CMP + 1-Phosphatidyl-myo-inositol in the cytosol. CDPdiacylglycerol:myo-inositol 3-phosphatidyltransferase (EC 2.7.8.11), no gene assigned.

phosphatidylinositol biosynthesis II (eukaryotes)
- L-Inositol + CDP-diacylglycerol => H+ + CMP + 1-Phosphatidyl-myo-inositol in the cytosol. CDPdiacylglycerol:myo-inositol 3-phosphatidyltransferase (EC 2.7.8.11), no gene assigned.

NADH to cytochrome bo oxidase electron transfer II
- H+ + NADH + Q => NAD + QH2 in the cytosol. NADH:ubiquinone oxidoreductase (EC 1.6.5.9), no gene assigned.

NADH to cytochrome bd oxidase electron transfer II
- H+ + NADH + Q => NAD + QH2 in the cytosol. NADH:ubiquinone oxidoreductase (EC 1.6.5.9), no gene assigned.

nitrate reduction VIIIb (dissimilatory)
- H+ + NADH + Q => NAD + QH2 in the cytosol. NADH:ubiquinone oxidoreductase (EC 1.6.5.9), no gene assigned.
- Nitrate + Ubiquinol-8 => H2O + Nitrite + Ubiquinone-8 in the cytosol. NarA (EC 1.7.5.1), encoded by NZ_CP033898_1_1452997_1456650 and NZ_CP033898_1_1456674_1458083.

menaquinol-4 biosynthesis II
- H+ + NADH + Q => NAD + QH2 in the cytosol. NADH:ubiquinone oxidoreductase (EC 1.6.5.9), no gene assigned.

sorgoleone biosynthesis
- 2 H+ + O2 + strcoa + 2 Ferrocytochrome b5 => 2 H2O + Oleoyl-CoA + 2 Ferricytochrome b5 in the cytosol. MGDG specific palmitate delta-7 desaturase  [SP:A8J015_CHLRE] (EC 1.14.19.1), encoded by NZ_CP033898_1_1801891_1800695.

L-selenocysteine biosynthesis I (bacteria)
- ATP + L-Serine + tRNA(Ser) <=> PPi + 2 H+ + AMP + L-Seryl-tRNA(Ser) in the cytosol. L-Serine:tRNA(Ser) ligase (AMP-forming) (EC 6.1.1.11), encoded by NZ_CP033898_1_162073_163323.

L-selenocysteine biosynthesis II (archaea and eukaryotes)
- ATP + L-Serine + tRNA(Ser) <=> PPi + 2 H+ + AMP + L-Seryl-tRNA(Ser) in the cytosol. L-Serine:tRNA(Ser) ligase (AMP-forming) (EC 6.1.1.11), encoded by NZ_CP033898_1_162073_163323.

queuosine biosynthesis
- Base Q + tRNA guanine <=> H+ + Guanine + tRNA queuine in the cytosol. tRNA-guanine:queuine tRNA-ribosyltransferase (EC 2.4.2.29), encoded by NZ_CP033898_1_2242894_2241719.

queuosine biosynthesis III (queuosine salvage)
- Base Q + tRNA guanine <=> H+ + Guanine + tRNA queuine in the cytosol. tRNA-guanine:queuine tRNA-ribosyltransferase (EC 2.4.2.29), encoded by NZ_CP033898_1_2242894_2241719.

methanogenesis from H2 and CO2
- 5,10-Methenyltetrahydromethanopterin + H2 <=> H+ + 5,10-Methylenetetrahydromethanopterin in the cytosol. hydrogen:N5,N10-methenyltetraydromethanopterin oxidoreductase (EC 1.12.98.2), encoded by NZ_CP033898_1_959095_959940.

reductive acetyl coenzyme A pathway II (autotrophic methanogens)
- 5,10-Methenyltetrahydromethanopterin + H2 <=> H+ + 5,10-Methylenetetrahydromethanopterin in the cytosol. hydrogen:N5,N10-methenyltetraydromethanopterin oxidoreductase (EC 1.12.98.2), encoded by NZ_CP033898_1_959095_959940.

PWY0-501-1
- Octanoyl-ACP + Apoprotein => H+ + ACP + Protein N6-(octanoyl)lysine in the cytosol. octanoyl-[acp]:protein N6-octanoyltransferase (EC 2.3.1.181), encoded by NZ_CP033898_1_765430_764681.

lipoate biosynthesis and incorporation I
- Octanoyl-ACP + Apoprotein => H+ + ACP + Protein N6-(octanoyl)lysine in the cytosol. octanoyl-[acp]:protein N6-octanoyltransferase (EC 2.3.1.181), encoded by NZ_CP033898_1_765430_764681.

lipoate biosynthesis and incorporation III (Bacillus)
- Octanoyl-ACP + Apoprotein => H+ + ACP + Protein N6-(octanoyl)lysine in the cytosol. octanoyl-[acp]:protein N6-octanoyltransferase (EC 2.3.1.181), encoded by NZ_CP033898_1_765430_764681.

lipoate biosynthesis and incorporation (yeast)
- Octanoyl-ACP + Apoprotein => H+ + ACP + Protein N6-(octanoyl)lysine in the cytosol. octanoyl-[acp]:protein N6-octanoyltransferase (EC 2.3.1.181), encoded by NZ_CP033898_1_765430_764681.

demethylmenaquinol-9 biosynthesis
- 1-4-Dihydroxy-2-naphthoate + Farnesylfarnesylgeraniol => PPi + CO2 + 2-Demethylmenaquinol 8 in the cytosol. 1,4-dihydroxy-2-naphthoate octaprenyltransferase (EC 2.5.1.74), no gene assigned.
- 1-4-Dihydroxy-2-naphthoate + all-trans-Hexaprenyl diphosphate => PPi + CO2 + 2-[(2E,6E,10E,14E,18E)-3,7,11,15,19,23-hexamethyltetracosa-2,6,10,14,18,22-hexaen-1-yl]naphthalene-1,4-diol in the cytosol. 1-4-dihydroxy-2-naphthoate-hexaprenyltransferase (EC 2.5.1.74), no gene assigned.

demethylmenaquinol-8 biosynthesis I
- 1-4-Dihydroxy-2-naphthoate + Farnesylfarnesylgeraniol => PPi + CO2 + 2-Demethylmenaquinol 8 in the cytosol. 1,4-dihydroxy-2-naphthoate octaprenyltransferase (EC 2.5.1.74), no gene assigned.
- 1-4-Dihydroxy-2-naphthoate + all-trans-Hexaprenyl diphosphate => PPi + CO2 + 2-[(2E,6E,10E,14E,18E)-3,7,11,15,19,23-hexamethyltetracosa-2,6,10,14,18,22-hexaen-1-yl]naphthalene-1,4-diol in the cytosol. 1-4-dihydroxy-2-naphthoate-hexaprenyltransferase (EC 2.5.1.74), no gene assigned.

demethylmenaquinol-6 biosynthesis I
- 1-4-Dihydroxy-2-naphthoate + Farnesylfarnesylgeraniol => PPi + CO2 + 2-Demethylmenaquinol 8 in the cytosol. 1,4-dihydroxy-2-naphthoate octaprenyltransferase (EC 2.5.1.74), no gene assigned.
- 1-4-Dihydroxy-2-naphthoate + all-trans-Hexaprenyl diphosphate => PPi + CO2 + 2-[(2E,6E,10E,14E,18E)-3,7,11,15,19,23-hexamethyltetracosa-2,6,10,14,18,22-hexaen-1-yl]naphthalene-1,4-diol in the cytosol. 1-4-dihydroxy-2-naphthoate-hexaprenyltransferase (EC 2.5.1.74), no gene assigned.

demethylmenaquinol-4 biosynthesis
- 1-4-Dihydroxy-2-naphthoate + Farnesylfarnesylgeraniol => PPi + CO2 + 2-Demethylmenaquinol 8 in the cytosol. 1,4-dihydroxy-2-naphthoate octaprenyltransferase (EC 2.5.1.74), no gene assigned.
- 1-4-Dihydroxy-2-naphthoate + all-trans-Hexaprenyl diphosphate => PPi + CO2 + 2-[(2E,6E,10E,14E,18E)-3,7,11,15,19,23-hexamethyltetracosa-2,6,10,14,18,22-hexaen-1-yl]naphthalene-1,4-diol in the cytosol. 1-4-dihydroxy-2-naphthoate-hexaprenyltransferase (EC 2.5.1.74), no gene assigned.

glycogen biosynthesis II (from UDP-D-Glucose)
- branching glycogen => Glycogen in the cytosol. 1,4-alpha-glucan branching enzyme (glycogen -> bglycogen) (EC 2.4.1.18), encoded by NZ_CP033898_1_1422035_1424182.
- Amylose <=> Glycogen in the cytosol. 1,4-alpha-glucan branching enzyme (EC 2.4.1.18), encoded by NZ_CP033898_1_1422035_1424182.

octaprenyl diphosphate biosynthesis
- 5 Isopentenyldiphosphate + Farnesyldiphosphate => 5 PPi + 5 H+ + Farnesylfarnesylgeraniol in the cytosol. (2E,6E)-farnesyl-diphosphate:isopentenyl-diphosphate farnesyltranstransferase (adding 5 isopentenyl units) (EC 2.5.1.90), no gene assigned.

pyruvate to cytochrome bo oxidase electron transfer
- H2O + Pyruvate + Ubiquinone-8 => CO2 + Acetate + Ubiquinol-8 in the cytosol. pyruvic (cytochrome b1) dehydrogenase (EC 1.2.5.1, 1.2.2.2), encoded by NZ_CP033898_1_1387428_1385692 or NZ_CP033898_1_2255302_2253593 or NZ_CP033898_1_376674_378386.

pyruvate to cytochrome bd oxidase electron transfer
- H2O + Pyruvate + Ubiquinone-8 => CO2 + Acetate + Ubiquinol-8 in the cytosol. pyruvic (cytochrome b1) dehydrogenase (EC 1.2.5.1, 1.2.2.2), encoded by NZ_CP033898_1_1387428_1385692 or NZ_CP033898_1_2255302_2253593 or NZ_CP033898_1_376674_378386.

acetoin degradation
- NAD + CoA + ACTN => H+ + NADH + Acetyl-CoA + Acetaldehyde in the cytosol. acetyl-CoA:acetoin O-acetyltransferase (EC 2.3.1.190), encoded by NZ_CP033898_1_2145907_2144501 or NZ_CP033898_1_721356_718723.

all-trans-decaprenyl diphosphate biosynthesis
- 7 Isopentenyldiphosphate + Farnesyldiphosphate => 7 PPi + 7 H+ + all trans Decaprenyl diphosphate in the cytosol. (2E,6E)-farnesyl-diphosphate:isopentenyl-diphosphate farnesyltranstransferase (adding 7 isopentenyl units) (EC 2.5.1.91), no gene assigned.

ubiquinol-10 biosynthesis (eukaryotic)
- 7 Isopentenyldiphosphate + Farnesyldiphosphate => 7 PPi + 7 H+ + all trans Decaprenyl diphosphate in the cytosol. (2E,6E)-farnesyl-diphosphate:isopentenyl-diphosphate farnesyltranstransferase (adding 7 isopentenyl units) (EC 2.5.1.91), no gene assigned.

trehalose biosynthesis V
- H2O + maltooligosyltrehalose => TRHL + Maltopentaose in the cytosol. maltooligosyltrehalose trehalohydrolase (EC 3.2.1.141), encoded by NZ_CP033898_1_844826_843309.
- H2O + Glycogen => Maltose + Amylotriose in the extracellular space. debranching enzyme, glycogen α-1,6-glucanohydrolase (EC 3.2.1.68), encoded by NZ_CP033898_1_854205_852115.

nitrate reduction I (denitrification)
- Nitrate + Ubiquinol-8 => H2O + Nitrite + Ubiquinone-8 in the cytosol. NarA (EC 1.7.5.1), encoded by NZ_CP033898_1_1452997_1456650 and NZ_CP033898_1_1456674_1458083.

nitrate reduction III (dissimilatory)
- Nitrate + Ubiquinol-8 => H2O + Nitrite + Ubiquinone-8 in the cytosol. NarA (EC 1.7.5.1), encoded by NZ_CP033898_1_1452997_1456650 and NZ_CP033898_1_1456674_1458083.

nitrate reduction VIII (dissimilatory)
- Nitrate + Ubiquinol-8 => H2O + Nitrite + Ubiquinone-8 in the cytosol. NarA (EC 1.7.5.1), encoded by NZ_CP033898_1_1452997_1456650 and NZ_CP033898_1_1456674_1458083.

nitrate reduction VII (denitrification)
- Nitrate + Ubiquinol-8 => H2O + Nitrite + Ubiquinone-8 in the cytosol. NarA (EC 1.7.5.1), encoded by NZ_CP033898_1_1452997_1456650 and NZ_CP033898_1_1456674_1458083.

spermine and spermidine degradation I
- H2O + O2 + Spermine => H2O2 + 3-Aminopropanal + Spermidine in the cytosol. spermidine:oxygen oxidoreductase (spermidine-forming) (EC 1.5.3.17, 1.5.3.16), no gene assigned.
- H2O + O2 + N1-Acetylspermine => H2O2 + 3-Aminopropanal + N1-Acetylspermidine in the cytosol. Polyamine oxidase (EC 1.5.3.17, 1.5.3.16), no gene assigned.

spermine and spermidine degradation III
- H2O + O2 + Spermine => H2O2 + 3-Aminopropanal + Spermidine in the cytosol. spermidine:oxygen oxidoreductase (spermidine-forming) (EC 1.5.3.17, 1.5.3.16), no gene assigned.
- H2O + O2 + N1-Acetylspermine => H2O2 + 3-Aminopropanal + N1-Acetylspermidine in the cytosol. Polyamine oxidase (EC 1.5.3.17, 1.5.3.16), no gene assigned.

hexaprenyl diphosphate biosynthesis
- 3 Isopentenyldiphosphate + Farnesyldiphosphate => 3 PPi + 3 H+ + all-trans-Hexaprenyl diphosphate in the cytosol. (2E,6E)-farnesyl-diphosphate:isopentenyl-diphosphate farnesyltranstransferase (adding 3 isopentenyl units) (EC 2.5.1.83), no gene assigned.

L-homomethionine biosynthesis
- L-Methionine + 2-Oxo acid <=> H+ + 4-methylthio 2-oxobutyrate + L-Amino acid in the cytosol. L-methionine:2-oxo-acid aminotransferase (EC 2.6.1.88), encoded by NZ_CP033898_1_1714873_1715997.

dimethylsulfoniopropanoate biosynthesis III (algae and phytoplankton)
- L-Methionine + 2-Oxo acid <=> H+ + 4-methylthio 2-oxobutyrate + L-Amino acid in the cytosol. L-methionine:2-oxo-acid aminotransferase (EC 2.6.1.88), encoded by NZ_CP033898_1_1714873_1715997.

Entner-Doudoroff shunt
- (2R)-2-hydroxy-4-oxopentanedioate <=> Pyruvate + Glyoxalate in the cytosol. D-4-Hydroxy-2-oxoglutarate glyoxylate-lyase (EC 4.1.1.112, 4.1.1.3, 7.2.4.2), encoded by NZ_CP033898_1_1766425_1764956 or NZ_CP033898_1_1857706_1854335.

D-galacturonate degradation I
- (2R)-2-hydroxy-4-oxopentanedioate <=> Pyruvate + Glyoxalate in the cytosol. D-4-Hydroxy-2-oxoglutarate glyoxylate-lyase (EC 4.1.1.112, 4.1.1.3, 7.2.4.2), encoded by NZ_CP033898_1_1766425_1764956 or NZ_CP033898_1_1857706_1854335.

4-deoxy-L-threo-hex-4-enopyranuronate degradation
- (2R)-2-hydroxy-4-oxopentanedioate <=> Pyruvate + Glyoxalate in the cytosol. D-4-Hydroxy-2-oxoglutarate glyoxylate-lyase (EC 4.1.1.112, 4.1.1.3, 7.2.4.2), encoded by NZ_CP033898_1_1766425_1764956 or NZ_CP033898_1_1857706_1854335.

D-fructuronate degradation
- (2R)-2-hydroxy-4-oxopentanedioate <=> Pyruvate + Glyoxalate in the cytosol. D-4-Hydroxy-2-oxoglutarate glyoxylate-lyase (EC 4.1.1.112, 4.1.1.3, 7.2.4.2), encoded by NZ_CP033898_1_1766425_1764956 or NZ_CP033898_1_1857706_1854335.

D-glucosaminate degradation
- (2R)-2-hydroxy-4-oxopentanedioate <=> Pyruvate + Glyoxalate in the cytosol. D-4-Hydroxy-2-oxoglutarate glyoxylate-lyase (EC 4.1.1.112, 4.1.1.3, 7.2.4.2), encoded by NZ_CP033898_1_1766425_1764956 or NZ_CP033898_1_1857706_1854335.

3,6-anhydro-alpha-L-galactopyranose degradation
- (2R)-2-hydroxy-4-oxopentanedioate <=> Pyruvate + Glyoxalate in the cytosol. D-4-Hydroxy-2-oxoglutarate glyoxylate-lyase (EC 4.1.1.112, 4.1.1.3, 7.2.4.2), encoded by NZ_CP033898_1_1766425_1764956 or NZ_CP033898_1_1857706_1854335.

uracil degradation III
- H+ + NADPH + 3-Oxopropanoate => NADP + Hydracrylic acid in the cytosol. 3-hydroxypropionate:NADP+ oxidoreductase (EC 1.1.1.298), no gene assigned.

glucosylglycerate biosynthesis I
- H2O + (2R)-2-(alpha-D-Glucopyranosyloxy)-3-(phosphonooxy)propanoate => Phosphate + (2R)-2-(alpha-D-glucopyranosyloxy)-3-hydroxypropanoate in the cytosol. alpha-D-glucosyl-3-phospho-D-glycerate phosphohydrolase (EC 3.1.3.85), no gene assigned.

tRNA splicing I
- H2O + ADP ribose 1''-phosphate => Phosphate + ADPribose in the cytosol. ADP-ribose 1''-phosphate phosphohydrolase (EC 3.1.3.84), no gene assigned.

acetate formation from acetyl-CoA (succinate)
- Acetyl-CoA + Succinate <=> Acetate + Succinyl-CoA in the cytosol. RXN-8807 (EC 2.8.3.18), encoded by NZ_CP033898_1_435936_437432.

L-alanine biosynthesis III
- L-Cysteine + a [ThiI sulfur-carrier protein]-L-cysteine => L-Alanine + a ThiI persulfide in the cytosol. RXN-9787 (EC 2.8.1.7), encoded by NZ_CP033898_1_1159443_1160648.
- 2 Reducedferredoxin + a ThiI persulfide + Adenylated-ThiS-Proteins => AMP + 2 Oxidizedferredoxin + a [ThiI sulfur-carrier protein]-L-cysteine + C-terminal Gly-NH-CH(2)-C(O)SH residue in the cytosol. RXN-9788 (EC 2.8.1.7), encoded by NZ_CP033898_1_1159443_1160648.

molybdopterin biosynthesis
- L-Cysteine + a [ThiI sulfur-carrier protein]-L-cysteine => L-Alanine + a ThiI persulfide in the cytosol. RXN-9787 (EC 2.8.1.7), encoded by NZ_CP033898_1_1159443_1160648.
- 2 Reducedferredoxin + a ThiI persulfide + Adenylated-ThiS-Proteins => AMP + 2 Oxidizedferredoxin + a [ThiI sulfur-carrier protein]-L-cysteine + C-terminal Gly-NH-CH(2)-C(O)SH residue in the cytosol. RXN-9788 (EC 2.8.1.7), encoded by NZ_CP033898_1_1159443_1160648.

[2Fe-2S] iron-sulfur cluster biosynthesis
- L-Cysteine + a [ThiI sulfur-carrier protein]-L-cysteine => L-Alanine + a ThiI persulfide in the cytosol. RXN-9787 (EC 2.8.1.7), encoded by NZ_CP033898_1_1159443_1160648.
- 2 Reducedferredoxin + a ThiI persulfide + Adenylated-ThiS-Proteins => AMP + 2 Oxidizedferredoxin + a [ThiI sulfur-carrier protein]-L-cysteine + C-terminal Gly-NH-CH(2)-C(O)SH residue in the cytosol. RXN-9788 (EC 2.8.1.7), encoded by NZ_CP033898_1_1159443_1160648.

tRNA-uridine 2-thiolation and selenation (bacteria)
- L-Cysteine + a [ThiI sulfur-carrier protein]-L-cysteine => L-Alanine + a ThiI persulfide in the cytosol. RXN-9787 (EC 2.8.1.7), encoded by NZ_CP033898_1_1159443_1160648.
- 2 Reducedferredoxin + a ThiI persulfide + Adenylated-ThiS-Proteins => AMP + 2 Oxidizedferredoxin + a [ThiI sulfur-carrier protein]-L-cysteine + C-terminal Gly-NH-CH(2)-C(O)SH residue in the cytosol. RXN-9788 (EC 2.8.1.7), encoded by NZ_CP033898_1_1159443_1160648.

bis(guanylyl molybdopterin) cofactor sulfurylation
- L-Cysteine + a [ThiI sulfur-carrier protein]-L-cysteine => L-Alanine + a ThiI persulfide in the cytosol. RXN-9787 (EC 2.8.1.7), encoded by NZ_CP033898_1_1159443_1160648.
- 2 Reducedferredoxin + a ThiI persulfide + Adenylated-ThiS-Proteins => AMP + 2 Oxidizedferredoxin + a [ThiI sulfur-carrier protein]-L-cysteine + C-terminal Gly-NH-CH(2)-C(O)SH residue in the cytosol. RXN-9788 (EC 2.8.1.7), encoded by NZ_CP033898_1_1159443_1160648.

cytidylyl molybdenum cofactor sulfurylation
- L-Cysteine + a [ThiI sulfur-carrier protein]-L-cysteine => L-Alanine + a ThiI persulfide in the cytosol. RXN-9787 (EC 2.8.1.7), encoded by NZ_CP033898_1_1159443_1160648.
- 2 Reducedferredoxin + a ThiI persulfide + Adenylated-ThiS-Proteins => AMP + 2 Oxidizedferredoxin + a [ThiI sulfur-carrier protein]-L-cysteine + C-terminal Gly-NH-CH(2)-C(O)SH residue in the cytosol. RXN-9788 (EC 2.8.1.7), encoded by NZ_CP033898_1_1159443_1160648.

5,6-dimethylbenzimidazole biosynthesis II (anaerobic)
- NADH + S-Adenosyl-L-methionine + AIR => Phosphate + H+ + NH3 + NAD + L-Methionine + Formate + 5'-Deoxyadenosine + 5-hydroxybenzimidazole in the cytosol. 5-hydroxybenzimidazole synthase (EC 4.1.99.23), encoded by NZ_CP033898_1_63279_64928.

PWY-8095
- NADH + S-Adenosyl-L-methionine + AIR => Phosphate + H+ + NH3 + NAD + L-Methionine + Formate + 5'-Deoxyadenosine + 5-hydroxybenzimidazole in the cytosol. 5-hydroxybenzimidazole synthase (EC 4.1.99.23), encoded by NZ_CP033898_1_63279_64928.

PWY-8096
- NADH + S-Adenosyl-L-methionine + AIR => Phosphate + H+ + NH3 + NAD + L-Methionine + Formate + 5'-Deoxyadenosine + 5-hydroxybenzimidazole in the cytosol. 5-hydroxybenzimidazole synthase (EC 4.1.99.23), encoded by NZ_CP033898_1_63279_64928.

PWY-8097
- NADH + S-Adenosyl-L-methionine + AIR => Phosphate + H+ + NH3 + NAD + L-Methionine + Formate + 5'-Deoxyadenosine + 5-hydroxybenzimidazole in the cytosol. 5-hydroxybenzimidazole synthase (EC 4.1.99.23), encoded by NZ_CP033898_1_63279_64928.

brassinolide biosynthesis II
- NAD + Isolithocholate <=> H+ + NADH + 3-Oxo-5beta-cholanate in the cytosol. 3beta-hydroxycholanate 3-dehydrogenase (NAD+) forming isoLCA (EC 1.1.1.391), encoded by NZ_CP033898_1_1696343_1695543.
- NAD + 3beta,12alpha-dihydroxy-5beta-cholan-24-oate <=> H+ + NADH + (5beta,12alpha)-12-hydroxy-3-oxocholan-24-oate in the cytosol. 3beta-hydroxycholanate 3-dehydrogenase (NAD+) forming isoDCA (EC 1.1.1.391), encoded by NZ_CP033898_1_1696343_1695543.

brassinolide biosynthesis I
- NAD + Isolithocholate <=> H+ + NADH + 3-Oxo-5beta-cholanate in the cytosol. 3beta-hydroxycholanate 3-dehydrogenase (NAD+) forming isoLCA (EC 1.1.1.391), encoded by NZ_CP033898_1_1696343_1695543.
- NAD + 3beta,12alpha-dihydroxy-5beta-cholan-24-oate <=> H+ + NADH + (5beta,12alpha)-12-hydroxy-3-oxocholan-24-oate in the cytosol. 3beta-hydroxycholanate 3-dehydrogenase (NAD+) forming isoDCA (EC 1.1.1.391), encoded by NZ_CP033898_1_1696343_1695543.

ISOBILE-BIOSYN
- NAD + Isolithocholate <=> H+ + NADH + 3-Oxo-5beta-cholanate in the cytosol. 3beta-hydroxycholanate 3-dehydrogenase (NAD+) forming isoLCA (EC 1.1.1.391), encoded by NZ_CP033898_1_1696343_1695543.
- NAD + 3beta,12alpha-dihydroxy-5beta-cholan-24-oate <=> H+ + NADH + (5beta,12alpha)-12-hydroxy-3-oxocholan-24-oate in the cytosol. 3beta-hydroxycholanate 3-dehydrogenase (NAD+) forming isoDCA (EC 1.1.1.391), encoded by NZ_CP033898_1_1696343_1695543.

LDH-ETF-PWY
- 2 NAD + L-Lactate + 2 Reducedferredoxin => Pyruvate + 2 NADH + 2 Oxidizedferredoxin in the cytosol. LDH-Etf complex (electron bifurcating) (EC 1.3.1.110), no gene assigned.
- 2 NAD + D-Lactate + 2 Reducedferredoxin => Pyruvate + 2 NADH + 2 Oxidizedferredoxin in the cytosol. LDH-Etf complex (electron bifurcating) (EC 1.3.1.110), no gene assigned.